# Protein biosynthesis > ribosome biogenesis > large ribosomal subunit (LSU) > LSU proteome > component RPL27

Organism: Sequoiadendron giganteum
Source: MapMan bin assignment (PLAZA 5.0)

Genes assigned to this bin (2):
- SEGI_10683
- SEGI_05066

Identifier: 17.1.2.1.27
Parent bin: Protein biosynthesis > ribosome biogenesis > large ribosomal subunit (LSU) > LSU proteome
